MapMan bin: Protein biosynthesis > mRNA quality control > NMD Nonsense-Mediated Decay > co-effector protein (UPF2)
Species: Lotus japonicus
Database: MapMan bin assignment (PLAZA 5.0)
Identifier: 17.3.2.4
Parent bin: Protein biosynthesis > mRNA quality control > NMD Nonsense-Mediated Decay

Genes assigned to this bin (1):
- Lj6g0026487
